Folate transport and metabolism - Proteiniphilum propionicum
KEGG pathway proj04981
Organism: Proteiniphilum propionicum (Prokaryotes > Bacteria > Bacteroidota > Proteiniphilum)
Projected from a reference pathway through KEGG orthologs, so not all of it need apply to this organism.
Only part of this genome's gene assignments is listed here.
Class: Organismal Systems > Digestive system

Genes
  metH (KDN43_01275): 5-methyltetrahydrofolate--homocysteine methyltransferase [K00548; EC 2.1.1.13]
